L-leucine biosynthesis in Reyranella soli

Class: Amino-acid biosynthesis. Proteins placed by automatic annotation (unreviewed entries).

Sub-pathway: L-leucine from 3-methyl-2-oxobutanoate
Step 1 of 4: 2-isopropylmalate synthase (EC 2.3.3.13). Genes: leuA (RSO01_39830, A0A512NCY9)
  3-methyl-2-oxobutanoate + acetyl-CoA + H2O = (2S)-2-isopropylmalate + CoA + H(+) [RHEA:21524]
Step 2 of 4: 3-isopropylmalate dehydratase (EC 4.2.1.33). Genes: leuC_1 (RSO01_29720, A0A512NA03), leuD_1 (RSO01_29690, A0A512NA34), leuC1_1 (RSO01_47010, A0A512NF05), leuD_2 (RSO01_47000, A0A512NF17), leuC_2 (RSO01_52170, A0A512NGI3), leuD_3 (RSO01_52180, A0A512NGM2), leuC_3 (RSO01_73000, A0A512NMF3), leuD_4 (RSO01_73010, A0A512NMF9), leuC1_2 (RSO01_78640, A0A512NP33), leuD_5 (RSO01_78650, A0A512NP36)
  (2R,3S)-3-isopropylmalate = (2S)-2-isopropylmalate [RHEA:32287]
Step 3 of 4: 3-isopropylmalate dehydrogenase (EC 1.1.1.85). Genes: leuB (RSO01_29680, A0A512NA07)
  (2R,3S)-3-isopropylmalate + NAD(+) = 4-methyl-2-oxopentanoate + CO2 + NADH [RHEA:32271]
Step 4 of 4: branched-chain-amino-acid transaminase (EC 2.6.1.42). Genes: ilvE (RSO01_73170, A0A512NMH7)
  L-leucine + 2-oxoglutarate = 4-methyl-2-oxopentanoate + L-glutamate [RHEA:18321]
  L-valine + 2-oxoglutarate = 3-methyl-2-oxobutanoate + L-glutamate [RHEA:24813]
  L-isoleucine + 2-oxoglutarate = (S)-3-methyl-2-oxopentanoate + L-glutamate [RHEA:24801]
Step 4 of 4: branched-chain-amino-acid transaminase (EC 2.6.1.42). Genes: ilvE (RSO01_73180, A0A512NMK5)
  L-valine + 2-oxoglutarate = 3-methyl-2-oxobutanoate + L-glutamate [RHEA:24813]
  L-leucine + 2-oxoglutarate = 4-methyl-2-oxopentanoate + L-glutamate [RHEA:18321]
  L-isoleucine + 2-oxoglutarate = (S)-3-methyl-2-oxopentanoate + L-glutamate [RHEA:24801]
